GALM: predicted functional interactions
Reactome functional interaction network. Organism: Homo sapiens.

- GALM has a predicted functional interaction (classifier score) with GALK2 (0.91).